Cell Envelope Biosynthesis in Streptococcus orisratti DSM 15617
Subsystem of EMBL GEMs Streptococcus orisratti DSM 15617, a genome-scale metabolic model of Streptococcus orisratti DSM 15617. It holds 102 reactions and 33 genes.
The model file names no subsystems; reactions are grouped by the subsystem or pathway that their identifiers have in BiGG, VMH, KEGG or MetaCyc, so a group may be only a fragment of its pathway.

1. 3-oxoacyl-[acyl-carrier-protein] reductase (n-C4:0), EC 1.1.1.100
   Acetoacetyl-ACP + H+ + NADPH <-> (3R)-3-Hydroxyacyl-[acyl-carrier protein] + NADP+  (cytosol)
   Genes: fabG or A3I7_RS0107910

2. 3-hydroxyacyl-[acyl-carrier-protein] dehydratase (n-C4:0), EC 4.2.1.58
   (3R)-3-Hydroxyacyl-[acyl-carrier protein] -> But-2-enoyl-[acyl-carrier protein] + H2O  (cytosol)
   Genes: fabZ

3. Enoyl-[acyl-carrier-protein] reductase (NADH) (n-C4:0), EC 2.3.1.-
   But-2-enoyl-[acyl-carrier protein] + H+ + NADH -> Butyryl-ACP (n-C4:0ACP) + NAD+  (cytosol)
   Genes: fabK

4. 3-oxoacyl-[acyl-carrier-protein] synthase (n-C6:0), EC 2.3.1.86
   Butyryl-ACP (n-C4:0ACP) + H+ + Malonyl-[acyl-carrier protein] -> 3-Oxohexanoyl-[acyl-carrier protein] + Acyl carrier protein + CO2  (cytosol)
   Genes: fabF or A3I7_RS0105650

5. 3-oxoacyl-[acyl-carrier-protein] reductase (n-C6:0), EC 2.3.1.86
   3-Oxohexanoyl-[acyl-carrier protein] + H+ + NADPH <-> (R)-3-Hydroxyhexanoyl-[acyl-carrier protein] + NADP+  (cytosol)
   Genes: fabG or A3I7_RS0107910

6. 3-hydroxyacyl-[acyl-carrier-protein] dehydratase (n-C6:0), EC 4.2.1.59
   (R)-3-Hydroxyhexanoyl-[acyl-carrier protein] -> H2O + Trans-Hex-2-enoyl-[acyl-carrier protein]  (cytosol)
   Genes: fabZ

7. Enoyl-[acyl-carrier-protein] reductase (NADH) (n-C6:0), EC 2.3.1.-
   H+ + NADH + Trans-Hex-2-enoyl-[acyl-carrier protein] -> Hexanoyl-ACP (n-C6:0ACP) + NAD+  (cytosol)
   Genes: fabK

8. 3-oxoacyl-[acyl-carrier-protein] synthase (n-C8:0), EC 2.3.1.86
   H+ + Hexanoyl-ACP (n-C6:0ACP) + Malonyl-[acyl-carrier protein] -> 3-Oxooctanoyl-[acyl-carrier protein] + Acyl carrier protein + CO2  (cytosol)
   Genes: fabF or A3I7_RS0105650

9. 3-oxoacyl-[acyl-carrier-protein] reductase (n-C8:0), EC 2.3.1.86
   3-Oxooctanoyl-[acyl-carrier protein] + H+ + NADPH <-> (R)-3-Hydroxyoctanoyl-[acyl-carrier protein] + NADP+  (cytosol)
   Genes: fabG or A3I7_RS0107910

10. 3-hydroxyacyl-[acyl-carrier-protein] dehydratase (n-C8:0), EC 4.2.1.59
   (R)-3-Hydroxyoctanoyl-[acyl-carrier protein] -> H2O + Trans-Oct-2-enoyl-[acyl-carrier protein]  (cytosol)
   Genes: fabZ

11. Enoyl-[acyl-carrier-protein] reductase (NADH) (n-C8:0), EC 2.3.1.-
   H+ + NADH + Trans-Oct-2-enoyl-[acyl-carrier protein] -> NAD+ + Octanoyl-ACP (n-C8:0ACP)  (cytosol)
   Genes: fabK

12. 3-oxoacyl-[acyl-carrier-protein] synthase (n-C10:0), EC 2.3.1.86
   H+ + Malonyl-[acyl-carrier protein] + Octanoyl-ACP (n-C8:0ACP) -> 3-Oxodecanoyl-[acyl-carrier protein] + Acyl carrier protein + CO2  (cytosol)
   Genes: fabF or A3I7_RS0105650

13. 3-oxoacyl-[acyl-carrier-protein] reductase (n-C10:0), EC 2.3.1.86
   3-Oxodecanoyl-[acyl-carrier protein] + H+ + NADPH <-> (R)-3-Hydroxydecanoyl-[acyl-carrier protein] + NADP+  (cytosol)
   Genes: fabG or A3I7_RS0107910

14. 3-hydroxyacyl-[acyl-carrier-protein] dehydratase (n-C10:0), EC 4.2.1.59
   (R)-3-Hydroxydecanoyl-[acyl-carrier protein] -> H2O + Trans-Dec-2-enoyl-[acyl-carrier protein]  (cytosol)
   Genes: fabZ

15. Enoyl-[acyl-carrier-protein] reductase (NADH) (n-C10:0), EC 2.3.1.-
   H+ + NADH + Trans-Dec-2-enoyl-[acyl-carrier protein] -> Decanoyl-ACP (n-C10:0ACP) + NAD+  (cytosol)
   Genes: fabK

16. 3-oxoacyl-[acyl-carrier-protein] synthase (n-C12:0), EC 2.3.1.86
   Decanoyl-ACP (n-C10:0ACP) + H+ + Malonyl-[acyl-carrier protein] -> 3-Oxododecanoyl-[acyl-carrier protein] + Acyl carrier protein + CO2  (cytosol)
   Genes: fabF or A3I7_RS0105650

17. 3-oxoacyl-[acyl-carrier-protein] reductase (n-C12:0), EC 2.3.1.86
   3-Oxododecanoyl-[acyl-carrier protein] + H+ + NADPH <-> (R)-3-Hydroxydodecanoyl-[acyl-carrier protein] + NADP+  (cytosol)
   Genes: fabG or A3I7_RS0107910

18. 3-hydroxyacyl-[acyl-carrier-protein] dehydratase (n-C12:0), EC 4.2.1.59
   (R)-3-Hydroxydodecanoyl-[acyl-carrier protein] -> H2O + Trans-Dodec-2-enoyl-[acyl-carrier protein]  (cytosol)
   Genes: fabZ

19. Enoyl-[acyl-carrier-protein] reductase (NADH) (n-C12:0), EC 2.3.1.-
   H+ + NADH + Trans-Dodec-2-enoyl-[acyl-carrier protein] -> Dodecanoyl-ACP (n-C12:0ACP) + NAD+  (cytosol)
   Genes: fabK

20. 3-oxoacyl-[acyl-carrier-protein] synthase (n-C14:0), EC 2.3.1.86
   Dodecanoyl-ACP (n-C12:0ACP) + H+ + Malonyl-[acyl-carrier protein] -> 3-Oxotetradecanoyl-[acyl-carrier protein] + Acyl carrier protein + CO2  (cytosol)
   Genes: fabF or A3I7_RS0105650

21. 3-oxoacyl-[acyl-carrier-protein] reductase (n-C14:0), EC 2.3.1.86
   3-Oxotetradecanoyl-[acyl-carrier protein] + H+ + NADPH <-> (R)-3-Hydroxytetradecanoyl-[acyl-carrier protein] + NADP+  (cytosol)
   Genes: fabG or A3I7_RS0107910

22. 3-hydroxyacyl-[acyl-carrier-protein] dehydratase (n-C14:0), EC 4.2.1.59
   (R)-3-Hydroxytetradecanoyl-[acyl-carrier protein] -> H2O + Trans-Tetradec-2-enoyl-[acyl-carrier protein]  (cytosol)
   Genes: fabZ

23. Enoyl-[acyl-carrier-protein] reductase (NADH) (n-C14:0), EC 2.3.1.-
   H+ + NADH + Trans-Tetradec-2-enoyl-[acyl-carrier protein] -> Myristoyl-ACP (n-C14:0ACP) + NAD+  (cytosol)
   Genes: fabK

24. 3-oxoacyl-[acyl-carrier-protein] synthase (n-C16:0), EC 2.3.1.86
   H+ + Malonyl-[acyl-carrier protein] + Myristoyl-ACP (n-C14:0ACP) -> 3-Oxohexadecanoyl-[acyl-carrier protein] + Acyl carrier protein + CO2  (cytosol)
   Genes: fabF or A3I7_RS0105650

25. 3-oxoacyl-[acyl-carrier-protein] reductase (n-C16:0), EC 2.3.1.86
   3-Oxohexadecanoyl-[acyl-carrier protein] + H+ + NADPH <-> R-3-hydroxypalmitoyl-[acyl-carrier protein] + NADP+  (cytosol)
   Genes: fabG or A3I7_RS0107910

26. 3-hydroxyacyl-[acyl-carrier-protein] dehydratase (n-C16:0), EC 4.2.1.59
   R-3-hydroxypalmitoyl-[acyl-carrier protein] -> H2O + Trans-Hexadec-2-enoyl-[acyl-carrier protein]  (cytosol)
   Genes: fabZ

27. Enoyl-[acyl-carrier-protein] reductase (NADH) (n-C16:0), EC 1.3.1.9
   H+ + NADH + Trans-Hexadec-2-enoyl-[acyl-carrier protein] -> NAD+ + Palmitoyl-ACP (n-C16:0ACP)  (cytosol)
   Genes: fabK

28. 3-oxoacyl-[acyl-carrier-protein] synthase (n-C18:0), EC 2.3.1.41
   H+ + Malonyl-[acyl-carrier protein] + Palmitoyl-ACP (n-C16:0ACP) -> 3-Oxooctadecanoyl-[acyl-carrier protein] + Acyl carrier protein + CO2  (cytosol)
   Genes: fabF or A3I7_RS0105650

29. 3-oxoacyl-[acyl-carrier-protein] reductase (n-C18:0), EC 1.1.1.100
   3-Oxooctadecanoyl-[acyl-carrier protein] + H+ + NADPH <-> (R)-3-Hydroxyoctadecanoyl-[acyl-carrier protein] + NADP+  (cytosol)
   Genes: fabG or A3I7_RS0107910

30. 3-hydroxyacyl-[acyl-carrier-protein] dehydratase (n-C18:0), EC 4.2.1.61
   (R)-3-Hydroxyoctadecanoyl-[acyl-carrier protein] -> H2O + Trans-octadec-2-enoyl-[acyl-carrier protein]  (cytosol)
   Genes: fabZ

31. Enoyl-[acyl-carrier-protein] reductase (NADH) (n-C18:0), EC 1.3.1.9
   H+ + NADH + Trans-octadec-2-enoyl-[acyl-carrier protein] -> NAD+ + Octadecanoyl-ACP (n-C18:0ACP)  (cytosol)
   Genes: fabK

32. Acyl-[acyl-carrier-protein] synthetase (n-C14:0), EC 6.2.1.20
   Acyl carrier protein + ATP + Tetradecanoate (n-C14:0) -> AMP + Myristoyl-ACP (n-C14:0ACP) + Diphosphate  (cytosol)

33. Acyl-[acyl-carrier-protein] synthetase  (n-C14:1), EC 6.2.1.20
   Acyl carrier protein + ATP + Tetradecenoate (n-C14:1) -> AMP + Diphosphate + Cis-tetradec-7-enoyl-[acyl-carrier protein] (n-C14:1)  (cytosol)

34. 3-oxoacyl-[acyl-carrier-protein] synthase (n-C16:1), EC 2.3.1.41
   H+ + Malonyl-[acyl-carrier protein] + Cis-tetradec-7-enoyl-[acyl-carrier protein] (n-C14:1) -> 3-oxo-cis-palm-9-eoyl-[acyl-carrier protein] + Acyl carrier protein + CO2  (cytosol)
   Genes: fabF or A3I7_RS0105650

35. 3-oxoacyl-[acyl-carrier-protein] reductase (n-C16:1), EC 1.1.1.100
   3-oxo-cis-palm-9-eoyl-[acyl-carrier protein] + H+ + NADPH -> (R)-3-hydroxy-cis-palm-9-eoyl-[acyl-carrier protein] + NADP+  (cytosol)
   Genes: fabG or A3I7_RS0107910

36. 3-hydroxyacyl-[acyl-carrier-protein] dehydratase (n-C16:1), EC 4.2.1.61
   (R)-3-hydroxy-cis-palm-9-eoyl-[acyl-carrier protein] -> H2O + Trans-3-cis-9-palmitoleoyl-[acyl-carrier protein]  (cytosol)
   Genes: fabZ

37. Enoyl-[acyl-carrier-protein] reductase (NADH) (n-C16:1), EC 1.3.1.9
   H+ + NADH + Trans-3-cis-9-palmitoleoyl-[acyl-carrier protein] -> Cis-hexadec-9-enoyl-[acyl-carrier protein] (n-C16:1) + NAD+  (cytosol)
   Genes: fabK

38. 3-oxoacyl-[acyl-carrier-protein] synthase (n-C18:1), EC 2.3.1.179
   H+ + Cis-hexadec-9-enoyl-[acyl-carrier protein] (n-C16:1) + Malonyl-[acyl-carrier protein] -> 3-oxo-cis-vacc-11-enoyl-[acyl-carrier protein] + Acyl carrier protein + CO2  (cytosol)
   Genes: fabF or A3I7_RS0105650

39. 3-oxoacyl-[acyl-carrier-protein] reductase (n-C18:1), EC 1.1.1.100
   3-oxo-cis-vacc-11-enoyl-[acyl-carrier protein] + H+ + NADPH -> (R)-3-hydroxy-cis-vacc-11-enoyl-[acyl-carrier protein] + NADP+  (cytosol)
   Genes: fabG or A3I7_RS0107910

40. 3-hydroxyacyl-[acyl-carrier-protein] dehydratase (n-C18:1), EC 4.2.1.61
   (R)-3-hydroxy-cis-vacc-11-enoyl-[acyl-carrier protein] -> H2O + Trans-3-cis-11-vacceoyl-[acyl-carrier protein]  (cytosol)
   Genes: fabZ

41. Enoyl-[acyl-carrier-protein] reductase (NADH) (n-C18:1), EC 1.3.1.9
   H+ + NADH + Trans-3-cis-11-vacceoyl-[acyl-carrier protein] -> NAD+ + Cis-octadec-11-enoyl-[acyl-carrier protein] (n-C18:1)  (cytosol)
   Genes: fabK

42. Acyl-[acyl-carrier-protein] synthetase  (n-C16:0), EC 6.2.1.20
   Acyl carrier protein + ATP + Hexadecanoate (n-C16:0) -> AMP + Palmitoyl-ACP (n-C16:0ACP) + Diphosphate  (cytosol)

43. Acyl-[acyl-carrier-protein] synthetase  (n-C16:1)
   Acyl carrier protein + ATP + Hexadecenoate (n-C16:1) -> AMP + Cis-hexadec-9-enoyl-[acyl-carrier protein] (n-C16:1) + Diphosphate  (cytosol)

44. Acyl-[acyl-carrier-protein] synthetase  (n-C18:1)
   Acyl carrier protein + ATP + Octadecenoate (n-C18:1) -> AMP + Cis-octadec-11-enoyl-[acyl-carrier protein] (n-C18:1) + Diphosphate  (cytosol)

45. Acyl-[acyl-carrier-protein] synthetase  (n-C18:0), EC 6.2.1.20
   Acyl carrier protein + ATP + Octadecanoate (n-C18:0) -> AMP + Octadecanoyl-ACP (n-C18:0ACP) + Diphosphate  (cytosol)

46. Acyl-[acyl-carrier-protein] synthetase  (n-C12:0), EC 6.2.1.
   Acyl carrier protein + ATP + Dodecanoate (n-C12:0) -> AMP + Dodecanoyl-ACP (n-C12:0ACP) + Diphosphate  (cytosol)

47. Trans-2-decenoyl-ACP isomerase
   Trans-Dec-2-enoyl-[acyl-carrier protein] <-> Cis-dec-3-enoyl-[acyl-carrier protein] (n-C10:1)  (cytosol)

48. 3-oxoacyl-[acyl-carrier-protein] synthase (n-C12:1), EC 2.3.1.41
   Cis-dec-3-enoyl-[acyl-carrier protein] (n-C10:1) + H+ + Malonyl-[acyl-carrier protein] -> 3-oxo-cis-dodec-5-enoyl-[acyl-carrier protein] + Acyl carrier protein + CO2  (cytosol)
   Genes: fabF or A3I7_RS0105650

49. 3-oxoacyl-[acyl-carrier-protein] reductase (n-C12:1), EC 1.1.1.100
   3-oxo-cis-dodec-5-enoyl-[acyl-carrier protein] + H+ + NADPH -> (R)-3-hydroxy-cis-dodec-5-enoyl-[acyl-carrier protein] + NADP+  (cytosol)
   Genes: fabG or A3I7_RS0107910

50. 3-hydroxyacyl-[acyl-carrier-protein] dehydratase (n-C12:1), EC 4.2.1.61
   (R)-3-hydroxy-cis-dodec-5-enoyl-[acyl-carrier protein] -> H2O + Trans-3-cis-5-dodecenoyl-[acyl-carrier protein]  (cytosol)
   Genes: fabZ

51. Enoyl-[acyl-carrier-protein] reductase (NADH) (n-C12:1), EC 1.3.1.9
   H+ + NADH + Trans-3-cis-5-dodecenoyl-[acyl-carrier protein] -> Cis-dodec-5-enoyl-[acyl-carrier protein] (n-C12:1) + NAD+  (cytosol)
   Genes: fabK

52. 3-oxoacyl-[acyl-carrier-protein] synthase (n-C14:1), EC 2.3.1.41
   Cis-dodec-5-enoyl-[acyl-carrier protein] (n-C12:1) + H+ + Malonyl-[acyl-carrier protein] -> 3-oxo-cis-myristol-7-eoyl-[acyl-carrier protein] + Acyl carrier protein + CO2  (cytosol)
   Genes: fabF or A3I7_RS0105650

53. 3-oxoacyl-[acyl-carrier-protein] reductase (n-C14:1), EC 1.1.1.100
   3-oxo-cis-myristol-7-eoyl-[acyl-carrier protein] + H+ + NADPH -> (R)-3-hydroxy-cis-myristol-7-eoyl-[acyl-carrier protein] + NADP+  (cytosol)
   Genes: fabG or A3I7_RS0107910

54. 3-hydroxyacyl-[acyl-carrier-protein] dehydratase (n-C14:1), EC 4.2.1.61
   (R)-3-hydroxy-cis-myristol-7-eoyl-[acyl-carrier protein] -> H2O + Trans-3-cis-7-myristoleoyl-[acyl-carrier protein]  (cytosol)
   Genes: fabZ

55. Enoyl-[acyl-carrier-protein] reductase (NADH) (n-C14:1), EC 1.3.1.9
   H+ + NADH + Trans-3-cis-7-myristoleoyl-[acyl-carrier protein] -> NAD+ + Cis-tetradec-7-enoyl-[acyl-carrier protein] (n-C14:1)  (cytosol)
   Genes: fabK

56. Fatty-acyl-ACP hydrolase, EC 3.1.2.21
   H2O + Octanoyl-ACP (n-C8:0ACP) -> Acyl carrier protein + H+ + Octanoate (n-C8:0)  (cytosol)

57. D-alanine-D-alanine ligase (reversible), EC 6.3.2.4
   2 D-Alanine + ATP <-> ADP + D-Alanyl-D-alanine + H+ + Phosphate  (cytosol)
   Genes: A3I7_RS0106720

58. UDP-N-acetylmuramoyl-L-alanyl-D-glutamyl-meso-2,6-diaminopimeloyl-D-alanyl-D-alanine synthetase, EC 6.3.2.10
   D-Alanyl-D-alanine + ATP + UDP-N-acetylmuramoyl-L-alanyl-D-gamma-glutamyl-meso-2,6-diaminopimelate -> ADP + H+ + Phosphate + UDP-N-acetylmuramoyl-L-alanyl-D-glutamyl-meso-2,6-diaminopimeloyl-D-alanyl-D-alanine  (cytosol)
   Genes: A3I7_RS0106725

59. Phospho-N-acetylmuramoyl-pentapeptide-transferase (meso-2,6-diaminopimelate), EC 2.7.8.13
   Undecaprenyl phosphate + UDP-N-acetylmuramoyl-L-alanyl-D-glutamyl-meso-2,6-diaminopimeloyl-D-alanyl-D-alanine -> Undecaprenyl-diphospho-N-acetylmuramoyl-L-alanyl-D-glutamyl-meso-2,6-diaminopimeloyl-D-alanyl-D-alanine + UMP  (cytosol)
   Genes: mraY

60. UDP-N-acetylglucosamine-N-acetylmuramyl-(pentapeptide)pyrophosphoryl-undecaprenol N-acetylglucosamine transferase, EC 2.4.1.227
   UDP-N-acetyl-D-glucosamine + Undecaprenyl-diphospho-N-acetylmuramoyl-L-alanyl-D-glutamyl-meso-2,6-diaminopimeloyl-D-alanyl-D-alanine -> H+ + Undecaprenyl-diphospho-N-acetylmuramoyl-(N-acetylglucosamine)-L-ala-D-glu-meso-2,6-diaminopimeloyl-D-ala-D-ala + UDP  (cytosol)
   Genes: A3I7_RS0106190

61. Fatty-acid-CoA ligase (tetradecenoate transport via vectoral Co-A coupling)
   ATP [cytosol] + CoA [cytosol] + H+ [periplasm] + Tetradecenoate (n-C14:1) [periplasm] -> AMP [cytosol] + H+ [cytosol] + Diphosphate [cytosol] + Tetradecenoyl-CoA (n-C14:1CoA) [cytosol]

62. Fatty-acid-CoA thioesterase (tetradecenoate)
   H2O + Tetradecenoyl-CoA (n-C14:1CoA) -> CoA + H+ + Tetradecenoate (n-C14:1)  (cytosol)

63. Fatty-acid-CoA ligase (hexadecenoate transport via vectoral Co-A coupling)
   ATP [cytosol] + CoA [cytosol] + H+ [periplasm] + Hexadecenoate (n-C16:1) [periplasm] -> AMP [cytosol] + H+ [cytosol] + Hexadecenoyl-CoA (n-C16:1CoA) [cytosol] + Diphosphate [cytosol]

64. Fatty-acid-CoA thioesterase (hexadecenoate)
   H2O + Hexadecenoyl-CoA (n-C16:1CoA) -> CoA + H+ + Hexadecenoate (n-C16:1)  (cytosol)

65. Glucosamine-1-phosphate N-acetyltransferase, EC 2.3.1.157
   Acetyl-CoA + D-Glucosamine 1-phosphate -> N-Acetyl-D-glucosamine 1-phosphate + CoA + H+  (cytosol)
   Genes: glmU

66. UDP-N-acetylglucosamine diphosphorylase, EC 2.7.7.23
   N-Acetyl-D-glucosamine 1-phosphate + H+ + UTP -> Diphosphate + UDP-N-acetyl-D-glucosamine  (cytosol)
   Genes: glmU

67. UDP-N-acetylglucosamine 1-carboxyvinyltransferase, EC 2.5.1.7
   Phosphoenolpyruvate + UDP-N-acetyl-D-glucosamine -> Phosphate + UDP-N-acetyl-3-O-(1-carboxyvinyl)-D-glucosamine  (cytosol)
   Genes: A3I7_RS0105190 or murA

68. UDP-N-acetylenolpyruvoylglucosamine reductase, EC 1.3.1.98
   H+ + NADPH + UDP-N-acetyl-3-O-(1-carboxyvinyl)-D-glucosamine -> NADP+ + UDP-N-acetylmuramate  (cytosol)
   Genes: murB

69. UDP-N-acetylmuramoyl-L-alanine synthetase, EC 6.3.2.8
   L-Alanine + ATP + UDP-N-acetylmuramate -> ADP + H+ + Phosphate + UDP-N-acetylmuramoyl-L-alanine  (cytosol)
   Genes: murC

70. UDP-N-acetylmuramoyl-L-alanyl-D-glutamate synthetase, EC 6.3.2.9
   ATP + D-Glutamate + UDP-N-acetylmuramoyl-L-alanine -> ADP + H+ + Phosphate + UDP-N-acetylmuramoyl-L-alanyl-D-glutamate  (cytosol)
   Genes: murD

71. UDP-N-acetylmuramoyl-L-alanyl-D-glutamyl-meso-2,6-diaminopimelate synthetase, EC 6.3.2.13
   Meso-2,6-Diaminoheptanedioate + ATP + UDP-N-acetylmuramoyl-L-alanyl-D-glutamate -> ADP + H+ + Phosphate + UDP-N-acetylmuramoyl-L-alanyl-D-gamma-glutamyl-meso-2,6-diaminopimelate  (cytosol)
   Genes: A3I7_RS0105805 or murT

72. Alpha-D-glucose cytidylyltransferase, EC 2.7.7.33
   CTP + D-Glucose 1-phosphate + H+ <-> Diphosphate + CDP-glucose  (cytosol)

73. CDP glucose 4 6 dehydratase, EC 4.2.1.45
   CDP-glucose -> H2O + CDP-4-dehydro-6-deoxy-D-glucose  (cytosol)

74. CDP 4 dehydro 6 deoxyglucose reductase
   H+ + NADH + CDP-4-dehydro-6-deoxy-D-glucose -> H2O + NAD+ + CDP-4-dehydro-3-6-dideoxy-D-glucose  (cytosol)

75. CDP abequose synthase
   H+ + NADH + CDP-4-dehydro-3-6-dideoxy-D-glucose -> NAD+ + CDP-abequose  (cytosol)

76. Abequosyl transferase
   CDP-abequose + Undecaprenyl diphosphate galactose-rhamnose-mannose -> CDP + H+ + Undecaprenyl diphosphate galactose-rhamnose-mannose-abequose  (cytosol)

77. O-antigen Acetyl-Transferase
   Acetyl-CoA + Undecaprenyl diphosphate galactose-rhamnose-mannose-abequose -> CoA + Undecaprenyl diphosphate galactose-rhamnose-mannose-abequose-acetyl  (cytosol)

78. Glucose-1-phosphate thymidylyltransferase, EC 2.7.7.24
   DTTP + D-Glucose 1-phosphate + H+ -> DTDPglucose + Diphosphate  (cytosol)
   Genes: rfbA or A3I7_RS0110120

79. DTDPglucose 4,6-dehydratase, EC 4.2.1.46
   DTDPglucose -> DTDP-4-dehydro-6-deoxy-D-glucose + H2O  (cytosol)
   Genes: A3I7_RS0110125 or rfbB

80. DTDP-4-dehydrorhamnose 3,5-epimerase, EC 5.1.3.13
   DTDP-4-dehydro-6-deoxy-D-glucose -> DTDP-4-dehydro-6-deoxy-L-mannose  (cytosol)
   Genes: A3I7_RS0102740

81. DTDP-4-dehydrorhamnose reductase, EC 1.1.1.133
   DTDP-4-dehydro-6-deoxy-L-mannose + H+ + NADPH -> DTDP-L-rhamnose + NADP+  (cytosol)
   Genes: rfbD

82. Rhamnosyl transferase
   DTDP-L-rhamnose + Undecaprenyl diphosphate galactose -> DTDP + H+ + Undecaprenyl diphosphate galactose-rhamnose  (cytosol)

83. Mannosyl transferase
   GDP-D-mannose + Undecaprenyl diphosphate galactose-rhamnose -> GDP + H+ + Undecaprenyl diphosphate galactose-rhamnose-mannose  (cytosol)

84. UTP-glucose-1-phosphate uridylyltransferase (irreversible), EC 2.7.7.9
   D-Glucose 1-phosphate + H+ + UTP -> Diphosphate + UDPglucose  (cytosol)
   Genes: galU

85. Glutamine-fructose-6-phosphate transaminase, EC 2.6.1.16
   D-Fructose 6-phosphate + L-Glutamine -> D-Glucosamine 6-phosphate + L-Glutamate  (cytosol)
   Genes: glmS

86. Phosphoglucosamine mutase, EC 5.4.2.10
   D-Glucosamine 1-phosphate <-> D-Glucosamine 6-phosphate  (cytosol)
   Genes: glmM

87. Glutamate racemase, EC 5.1.1.3
   D-Glutamate <-> L-Glutamate  (cytosol)
   Genes: racE

88. Mannose-1-phosphate guanylyltransferase (GDP), EC 2.7.7.22
   GDP + H+ + D-Mannose 1-phosphate -> GDP-D-mannose + Phosphate  (cytosol)

89. Murein D,D-carboxypeptidase (murein5p3p) (periplasm), EC 3.4.16.4
   H2O + Two linked disacharide pentapeptide and tripeptide murein units (uncrosslinked, middle of chain) -> D-Alanine + Two linked disacharide tetrapeptide and tripeptide murein units (uncrosslinked, middle of chain)  (extracellular space)
   Genes: pbp3

90. Myo-inositol 1-phosphatase, EC 3.1.3.25
   H2O + 1D-myo-Inositol 1-phosphate -> Myo-Inositol + Phosphate  (cytosol)
   Genes: A3I7_RS0108485

91. Murein polymerizing transglycosylase
   2 Undecaprenyl-diphospho-N-acetylmuramoyl-(N-acetylglucosamine)-L-ala-D-glu-meso-2,6-diaminopimeloyl-D-ala-D-ala -> 2 H+ + Two linked disacharide pentapeptide murein units (uncrosslinked, middle of chain) + 2 Undecaprenyl diphosphate  (extracellular space)
   Genes: pbp1a

92. Murein crosslinking transpeptidase 1A:(A2pm->D-ala) (periplasm)
   Two linked disacharide pentapeptide murein units (uncrosslinked, middle of chain) -> D-Alanine + Two disacharide linked murein units, pentapeptide crosslinked tetrapeptide (A2pm->D-ala) (middle of chain)  (extracellular space)
   Genes: pbp1a or pbp2b

93. Murein D,D-carboxypeptidase (murein5px4p) (periplasm), EC 3.4.16.4
   H2O + Two disacharide linked murein units, pentapeptide crosslinked tetrapeptide (A2pm->D-ala) (middle of chain) -> D-Alanine + Two disacharide linked murein units, tetrapeptide corsslinked tetrapeptide (A2pm->D-ala) (middle of chain)  (extracellular space)
   Genes: pbp3

94. Murein crosslinking transpeptidase 1B:(A2pm->A2pm) (periplasm)
   Two linked disacharide pentapeptide murein units (uncrosslinked, middle of chain) -> D-Alanyl-D-alanine + Two disacharide linked murein units, pentapeptide corsslinked tripeptide (A2pm->A2pm) (middle of chain)  (extracellular space)
   Genes: pbp1a

95. Murein D,D-carboxypeptidase (murein5p5p) (periplasm), EC 3.4.16.4
   H2O + Two linked disacharide pentapeptide murein units (uncrosslinked, middle of chain) -> D-Alanine + Two linked disacharide pentapeptide and tetrapeptide murein units (uncrosslinked, middle of chain)  (extracellular space)
   Genes: pbp3

96. Murein D,D-carboxypeptidase (murein5p4p) (periplasm), EC 3.4.16.4
   H2O + Two linked disacharide pentapeptide and tetrapeptide murein units (uncrosslinked, middle of chain) -> D-Alanine + Two linked disacharide tetrapeptide murein units (uncrosslinked, middle of chain)  (extracellular space)
   Genes: pbp3

97. Murein polymerizing transglycosylase 2 (three linked units)
   Two linked disacharide pentapeptide murein units (uncrosslinked, middle of chain) + Undecaprenyl-diphospho-N-acetylmuramoyl-(N-acetylglucosamine)-L-ala-D-glu-meso-2,6-diaminopimeloyl-D-ala-D-ala -> H+ + Three linked disacharide pentapeptide murein units (uncrosslinked, middle of chain) + Undecaprenyl diphosphate  (extracellular space)
   Genes: pbp1a

98. Murein crosslinking transpeptidase 1A:(A2pm->D-ala) (periplasm)
   Three linked disacharide pentapeptide murein units (uncrosslinked, middle of chain) -> 2 D-Alanine + Three disacharide linked murein units (pentapeptide crosslinked tetrapeptide (A2pm->D-ala) tetrapeptide corsslinked tetrapeptide (A2pm->D-ala)) (middle of chain)  (extracellular space)
   Genes: pbp1a or pbp2b

99. Murein D,D-carboxypeptidase (murein5px4px4p) (periplasm), EC 3.4.16.4
   H2O + Three disacharide linked murein units (pentapeptide crosslinked tetrapeptide (A2pm->D-ala) tetrapeptide corsslinked tetrapeptide (A2pm->D-ala)) (middle of chain) -> D-Alanine + Three disacharide linked murein units (tetrapeptide crosslinked tetrapeptide (A2pm->D-ala) & tetrapeptide corsslinked tetrapeptide (A2pm->D-ala)) (middle of chain)  (extracellular space)
   Genes: pbp3

100. Undecaprenyl-diphosphatase (periplasm)
   H2O + Undecaprenyl diphosphate -> H+ + Phosphate + Undecaprenyl phosphate  (extracellular space)
   Genes: A3I7_RS0101235

101. Undecaprenyl-diphosphatase
   H2O + Undecaprenyl diphosphate -> H+ + Phosphate + Undecaprenyl phosphate  (cytosol)
   Genes: A3I7_RS0101235

102. Undecaprenol-phosphate galactosephosphotransferase
   2 H+ + Undecaprenyl phosphate + UDPgalactose -> UMP + Undecaprenyl diphosphate galactose  (cytosol)